S-adenosylmethioninamine biosynthesis in Hypsizygus marmoreus

Class: Amine and polyamine biosynthesis. Proteins placed by automatic annotation (unreviewed entries).

Other members. Genes: spe2 (Hypma_008102, A0A369K0F0)
